# Cell cycle organisation > mitosis and meiosis > chromosome segregation > kinetochore proteins > NDC80 outer kinetochore complex > component MUN/SPC24

Organism: Carica papaya
Source: MapMan bin assignment (PLAZA 5.0)

Genes assigned to this bin (2):
- Cpa.g.sc120.22
- Cpa.g.sc82.40

Identifier: 13.3.2.3.2.4
Parent bin: Cell cycle organisation > mitosis and meiosis > chromosome segregation > kinetochore proteins > NDC80 outer kinetochore complex
